A KEGG organism pathway
Organism: Flammeovirga sp. MY04 (Prokaryotes > Bacteria > Bacteroidota > Flammeovirga)
Genes are placed on KEGG's reference pathway by orthology. The organism may not use every step.

Reactions:
  3-Oxo-OPC8-CoA => OPC6-CoA. OPC6-CoA + Acetyl-CoA <=> CoA + 3-Oxo-OPC8-CoA (R07891, EC 2.3.1.16). Catalysed by acetyl-CoA acyltransferase: MY04_2812.
  3-Oxo-OPC6-CoA => OPC4-CoA. OPC4-CoA + Acetyl-CoA <=> CoA + 3-Oxo-OPC6-CoA (R07895, EC 2.3.1.16). Catalysed by acetyl-CoA acyltransferase: MY04_2812.
  3-Oxo-OPC4-CoA => (+)-7-Isojasmonic acid CoA. (+)-7-Isojasmonic acid CoA + Acetyl-CoA <=> CoA + 3-Oxo-OPC4-CoA (R07899, EC 2.3.1.16). Catalysed by acetyl-CoA acyltransferase: MY04_2812.

Name of this pathway: alpha-Linolenic acid metabolism - Flammeovirga sp. MY04
KEGG pathway flm00592
Class: Metabolism > Lipid metabolism
